Oxidoreductases: acting on the CH-NH group of donors (EC 1.5) in the metabolic network rhea_VIBCH of Vibrio cholerae serotype O1 (strain ATCC 39315 / El Tor Inaba N16961)

- carboxynorspermidine synthase: NADP(+) + carboxynorspermidine + H2O <=> NADPH + H(+) + propane-1,3-diamine + L-aspartate 4-semialdehyde [generic compartment 1]. Genes: VC_1624. EC 1.5.1.43
- carboxynorspermidine synthase: putrescine + NADPH + H(+) + L-aspartate 4-semialdehyde <=> NADP(+) + carboxyspermidine + H2O [generic compartment 1]. Genes: VC_1624. EC 1.5.1.43
- methylenetetrahydrofolate dehydrogenase (NADP(+)): (6R)-5,10-methylene-5,6,7,8-tetrahydrofolate + NADP(+) <=> (6R)-5,10-methenyltetrahydrofolate + NADPH [generic compartment 1]. Genes: VC_1942. EC 1.5.1.5
